A KEGG organism pathway
Organism: Anastrepha obliqua (West Indian fruit fly) (Eukaryotes > Animals > Insects > Diptera)
Genes are placed on KEGG's reference pathway by orthology. The organism may not use every step.
Only part of this genome's gene assignments is listed here.

[Genes]
- 129241031: ubiquitin-conjugating enzyme E2 R [K02207; EC 2.3.2.23]
- RpL40 (129248537): ubiquitin-large subunit ribosomal protein L40e [K02927]
- Traf6 (129239603): TNF receptor-associated factor 6 [K03175; EC 2.3.2.27]
- Uba1 (129243752): ubiquitin-activating enzyme E1 [K03178; EC 6.2.1.45]
- Cul1 (129244646): cullin 1 [K03347]
- shtd (129236742): anaphase-promoting complex subunit 1 [K03348]
- morula (129245384): anaphase-promoting complex subunit 2 [K03349]
- Cdc27 (129240610): anaphase-promoting complex subunit 3 [K03350]
- APC4 (129237569): anaphase-promoting complex subunit 4 [K03351]
- ida (129243906): anaphase-promoting complex subunit 5 [K03352]
- Cdc16 (129236343): anaphase-promoting complex subunit 6 [K03353]
- APC7 (129238731): anaphase-promoting complex subunit 7 [K03354]
- Cdc23 (129246967): anaphase-promoting complex subunit 8 [K03355]
- APC10 (129245038): anaphase-promoting complex subunit 10 [K03357]
- lmgA (129247819): anaphase-promoting complex subunit 11 [K03358]
- slmb (129245871): F-box and WD-40 domain protein 1/11 [K03362]
- fzy (129248447): cell division cycle 20, cofactor of APC complex [K03363]
- fzr (129237639): cell division cycle 20-like protein 1, cofactor of APC complex [K03364]
- 129239593: RING-box protein 1-like [K03868; EC 2.3.2.32]
- Cul3 (129246977): cullin 3 [K03869]
- Cul2 (129247073): cullin 2 [K03870]
- Vhl (129243650): von Hippel-Lindau disease tumor supressor [K03871]
- EloC (129244815): elongin-C [K03872]
- EloB (129236334): elongin-B [K03873]
- Skp2 (129236486): F-box and leucine-rich repeat protein 1 (S-phase kinase-associated protein 2) [K03875]
- 129241042: E3 ubiquitin-protein ligase SIAH1 [K04506; EC 2.3.2.27]
- Ubc10 (129244833): ubiquitin-conjugating enzyme E2 L3 [K04552; EC 2.3.2.23]
- Ubc7 (129238968): ubiquitin-conjugating enzyme E2 G2 [K04555; EC 2.3.2.23]
- park (129242661): E3 ubiquitin-protein ligase parkin isoform X1 [K04556; EC 2.3.2.31]
- Ubc4 (129242503): ubiquitin-conjugating enzyme (huntingtin interacting protein 2) [K04649; EC 2.3.2.23]
- Smurf (129245097): E3 ubiquitin-protein ligase Smurf1 [K04678; EC 2.3.2.26]
- Su(var)2-10 (129245415): E3 SUMO-protein ligase PIAS1 [K04706; EC 2.3.2.-]
- Cbl (129240677): E3 ubiquitin-protein ligase CBL [K04707; EC 2.3.2.27]
- Su(dx) (129246915): NEDD4-like E3 ubiquitin-protein ligase WWP1 [K05633; EC 2.3.2.26]
- vih (129240974): ubiquitin-conjugating enzyme E2 C [K06688; EC 2.3.2.23]
- eff (129246140): ubiquitin-conjugating enzyme E2 D [K06689; EC 2.3.2.23]
- RhoBTB (129243039): Rho-related BTB domain-containing protein 1/2 [K07868]
- 129239290: ubiquitin B/C [K08770]
- STUB1 (129248508): STIP1 homology and U-box containing protein 1 [K09561; EC 2.3.2.27]
- ago (129240118): F-box and WD-40 domain protein 7 [K10260]
- Keap1 (129242011): kelch-like protein 19 [K10456]
- abo (129245669): de-etiolated-1 [K10571]
- Ubc6 (129246989): ubiquitin-conjugating enzyme E2 A [K10573; EC 2.3.2.23]
- Ube2g1 (129235354): ubiquitin-conjugating enzyme E2 G1 [K10575; EC 2.3.2.23]
- UbcE2H (129237684): ubiquitin-conjugating enzyme E2 H [K10576; EC 2.3.2.23]
- lwr (129248472): ubiquitin-conjugating enzyme E2 I [K10577]
- UbcE2M (129242500): ubiquitin-conjugating enzyme E2 M [K10579; EC 2.3.2.34]
- ben (129237890): ubiquitin-conjugating enzyme E2 N [K10580; EC 2.3.2.23]
- 129246443: ubiquitin-conjugating enzyme E2 O [K10581; EC 2.3.2.24]
- 129238862: ubiquitin-conjugating enzyme E2 S [K10583; EC 2.3.2.23]
- Bruce (129235505): baculoviral IAP repeat-containing protein 6 (apollon) [K10586; EC 2.3.2.23]
- Ube3a (129240831): ubiquitin-protein ligase E3 A [K10587; EC 2.3.2.26]
- 129241141: ubiquitin-protein ligase E3 B [K10588; EC 2.3.2.26]
- 129244677: ubiquitin-protein ligase E3 C [K10589; EC 2.3.2.26]
- ctrip (129236022): E3 ubiquitin-protein ligase TRIP12 [K10590; EC 2.3.2.26]
- Nedd4 (129242872): E3 ubiquitin-protein ligase Nedd-4 isoform X1 [K10591; EC 2.3.2.26]
- HUWE1 (129238852): E3 ubiquitin-protein ligase HUWE1 [K10592; EC 2.3.2.26]
- hyd (129253231): E3 ubiquitin-protein ligase EDD1 [K10593; EC 2.3.2.26]
- HERC2 (129237453): E3 ubiquitin-protein ligase HERC2 [K10595; EC 2.3.2.26]
- Ube4A (129248384): ubiquitin conjugation factor E4 A [K10596; EC 2.3.2.27]
- Ube4B (129247918): ubiquitin conjugation factor E4 B [K10597; EC 2.3.2.27]
- 129243818: peptidyl-prolyl cis-trans isomerase-like 2 [K10598; EC 5.2.1.8]
- Prp19 (129243572): pre-mRNA-processing factor 19 [K10599; EC 2.3.2.27]
- 129243517: U-box domain-containing protein 5 [K10600; EC 2.3.2.27]
- sip3 (129252865): E3 ubiquitin-protein ligase synoviolin [K10601; EC 2.3.2.27]
- Fancl (129240581): E3 ubiquitin-protein ligase FANCL [K10606; EC 2.3.2.27]
- Cul4 (129244824): cullin 4 [K10609]
- pic (129253499): DNA damage-binding protein 1 [K10610]
- Roc2 (129244184): RING-box protein 2 [K10611]
- Cul5 (129252992): cullin 5 [K10612]
- Herc4 (129241012): E3 ubiquitin-protein ligase HERC4 [K10615; EC 2.3.2.26]
- Aos1 (129253088): ubiquitin-like 1-activating enzyme E1 A [K10684; EC 6.2.1.45]
- Uba2 (129241194): ubiquitin-like 1-activating enzyme E1 B [K10685; EC 6.2.1.45]
- Uba3 (129241721): NEDD8-activating enzyme E1 [K10686; EC 6.2.1.64]
- 129243864: ubiquitin-conjugating enzyme E2 W [K10688; EC 2.3.2.23, 2.3.2.25]
- 129243477: anaphase-promoting complex subunit 13 [K12456]
- Diap2 (129245718): baculoviral IAP repeat-containing protein 2/3 [K16060]
- Diap1 (129243098): baculoviral IAP repeat-containing protein 7/8 [K16061]
- Ubc2 (129248071): ubiquitin-conjugating enzyme E2 E [K20217; EC 2.3.2.23]
- 129237833: anaphase-promoting complex subunit 15 [K25228]

This pathway is Ubiquitin mediated proteolysis - Anastrepha obliqua (West Indian fruit fly).
KEGG pathway aoq04120
Class: Genetic Information Processing > Folding, sorting and degradation
